Organism: Catellatospora citrea. Proteins placed by automatic annotation (unreviewed entries).

Sub-pathway: L-kynurenine from L-tryptophan
Step 1 of 2: tryptophan 2,3-dioxygenase (EC 1.13.11.11). Genes: kynA_2 (Cci01nite_43120, A0A8J3KHY5)
  L-tryptophan + O2 = N-formyl-L-kynurenine [RHEA:24536]

Pathway: L-tryptophan degradation via kynurenine pathway (amino-acid degradation) in Catellatospora citrea.
